Glycine and Serine Metabolism in Erythrobacter flavus VG1
Subsystem of EMBL GEMs Erythrobacter flavus VG1, a genome-scale metabolic model of Erythrobacter flavus VG1. It holds 8 reactions and 8 genes.
The model file names no subsystems; reactions are grouped by the subsystem or pathway that their identifiers have in BiGG, VMH, KEGG or MetaCyc, so a group may be only a fragment of its pathway.

reaction | equation | compartment | EC | gene rule | PMID
D-serine dehydrogenase | NADP+ + D-Serine <-> 2-Aminomalonate semialdehyde + H+ + NADPH | cytosol | - | ACYX4I_RS07940 [WP_067672674_1] | -
L-serine dehydrogenase | NADP+ + L-Serine <-> 2-Aminomalonate semialdehyde + H+ + NADPH | cytosol | 1.1.1.276 | ACYX4I_RS07940 [WP_067672674_1] | -
Phosphoglycerate dehydrogenase | 3-Phospho-D-glycerate + NAD+ -> 3-Phosphohydroxypyruvate + H+ + NADH | cytosol | 1.1.1.95 | WP_094063526.1 | -
Phosphoserine transaminase | 3-Phosphohydroxypyruvate + L-Glutamate -> 2-Oxoglutarate + O-Phospho-L-serine | cytosol | 2.6.1.52 | WP_067501561.1 | -
Phosphoserine phosphatase (L-serine) | H2O + O-Phospho-L-serine -> Phosphate + L-Serine | cytosol | 3.1.3.3 | WP_094063144.1 or WP_094063804.1 | -
Glycine hydroxymethyltransferase, reversible | L-Serine + 5,6,7,8-Tetrahydrofolate <-> Glycine + H2O + 5,10-Methylenetetrahydrofolate | cytosol | 2.1.2.1 | WP_094063131.1 | -
Glycine C-acetyltransferase | Acetyl-CoA + Glycine <-> L-2-Amino-3-oxobutanoate + CoA | cytosol | 2.3.1.37 | - | -
L-serine deaminase | L-Serine -> Ammonium + Pyruvate | cytosol | 4.3.1.19 | WP_067462871.1 or WP_094064188.1 | -

Genes: ACYX4I_RS07940, WP_094063131.1, WP_094063526.1, WP_067501561.1, WP_094063144.1, WP_094063804.1, WP_067462871.1, WP_094064188.1